Glyoxylate and dicarboxylate metabolism in Clostridium stercorarium subsp thermolacticum DSM 2910
Subsystem of AGORA2 Clostridium stercorarium subsp thermolacticum DSM 2910, a genome-scale metabolic model of Clostridium stercorarium subsp thermolacticum DSM 2910, version 2.01. It holds 4 reactions and 5 genes.

1. Glyoxylate Oxidase
   glyoxylate + H2O + NAD+ -> 2 H+ + NADH + oxalate(2-)  (cytosol)
   Genes: CSTERTH_RS10475
   MetaNetX MNXR100304

2. lacaldehyde reductase (S-propane-1,2-diol forming), EC 1.1.1.77
   H+ + (S)-lactaldehyde + NADH <-> (S)-propane-1,2-diol + NAD+  (cytosol)
   Rhea 15936; KEGG R02258; MetaNetX MNXR95714

3. Phosphoglycolate Phosphatase, EC 3.1.3.18
   2-phosphonatoglycolate(3-) + H2O -> glycolate + phosphate  (cytosol)
   Genes: CSTERTH_RS09195 or CSTERTH_RS10115
   MetaNetX MNXR4193

4. L(+)-tartrate dehydratase, EC 4.2.1.32
   L-tartrate -> H2O + Oxaloacetate  (cytosol)
   Genes: CSTERTH_RS05875 or CSTERTH_RS05505
   MetaNetX MNXR8544

Genes: CSTERTH_RS10475, CSTERTH_RS09195, CSTERTH_RS10115, CSTERTH_RS05875, CSTERTH_RS05505